Pyridoxine 5'-phosphate biosynthesis in Pseudothauera lacus

Class: Cofactor biosynthesis. Proteins placed by automatic annotation (unreviewed entries).

Sub-pathway: pyridoxine 5'-phosphate from D-erythrose 4-phosphate
Step 3 of 5: phosphoserine transaminase (EC 2.6.1.52). Genes: serC (C8261_04565, A0A2T4IHP7)
  4-(phosphooxy)-L-threonine + 2-oxoglutarate = (R)-3-hydroxy-2-oxo-4-phosphooxybutanoate + L-glutamate [RHEA:16573]
  O-phospho-L-serine + 2-oxoglutarate = 3-phosphooxypyruvate + L-glutamate [RHEA:14329]
Step 4 of 5: 4-hydroxythreonine-4-phosphate dehydrogenase (EC 1.1.1.262). Genes: pdxA (C8261_04110, A0A2T4IHH6)
  4-(phosphooxy)-L-threonine + NAD(+) = 3-amino-2-oxopropyl phosphate + CO2 + NADH [RHEA:32275]
Step 5 of 5: pyridoxine 5'-phosphate synthase (EC 2.6.99.2). Genes: pdxJ (C8261_00335, A0A2T4IJF7)
  3-amino-2-oxopropyl phosphate + 1-deoxy-D-xylulose 5-phosphate = pyridoxine 5'-phosphate + phosphate + 2 H2O + H(+) [RHEA:15265]
